A KEGG organism pathway
Organism: Blautia wexlerae (Prokaryotes > Bacteria > Clostridia > Blautia)
Projected from a reference pathway through KEGG orthologs, so not all of it need apply to this organism.

## Reactions
* 1D-myo-Inositol 3-phosphate => myo-Inositol. 1D-myo-Inositol 3-phosphate + H2O <=> myo-Inositol + Orthophosphate (R01187, EC 3.1.3.25). Catalysed by myo-inositol-1(or 4)-monophosphatase: NQ550_13825.
* Inositol 1-phosphate => myo-Inositol. Inositol 1-phosphate + H2O <=> myo-Inositol + Orthophosphate (R01185, EC 3.1.3.25). Catalysed by myo-inositol-1(or 4)-monophosphatase: NQ550_13825.
* Glycerone phosphate => D-Glyceraldehyde 3-phosphate. D-Glyceraldehyde 3-phosphate <=> Glycerone phosphate (R01015, EC 5.3.1.1). Catalysed by triosephosphate isomerase (TIM): tpiA (NQ550_14135).
* myo-Inositol 4-phosphate => myo-Inositol. myo-Inositol 4-phosphate + H2O <=> myo-Inositol + Orthophosphate (R01186, EC 3.1.3.25). Catalysed by myo-inositol-1(or 4)-monophosphatase: NQ550_13825.

## Compounds on the reference map, across all species
Acetyl-CoA; D-Glucose 6-phosphate; Glycerone phosphate; D-Glyceraldehyde 3-phosphate; myo-Inositol; D-Glucuronate; 3-Oxopropanoate; D-Tagaturonate; 1,2-Diacyl-sn-glycerol; 2,4,6/3,5-Pentahydroxycyclohexanone; Inositol 1-phosphate; 1-Phosphatidyl-D-myo-inositol; Phytic acid; 1D-myo-Inositol 1,4-bisphosphate; 1D-myo-Inositol 1,3,4-trisphosphate; D-myo-Inositol 1,4,5-trisphosphate; 1D-myo-Inositol 1,3,4,5-tetrakisphosphate; 1-Phosphatidyl-1D-myo-inositol 4-phosphate; 1D-myo-Inositol 1,3,4,5,6-pentakisphosphate; myo-Inositol 4-phosphate; D-Bornesitol; L-Bornesitol; 1D-myo-Inositol 3-phosphate; D-myo-Inositol 1,3-bisphosphate; D-myo-Inositol 3,4-bisphosphate; 3D-3,5/4-Trihydroxycyclohexane-1,2-dione; 1D-myo-Inositol 1,3,4,6-tetrakisphosphate; 1D-myo-Inositol 3,4,5,6-tetrakisphosphate; 1-Phosphatidyl-1D-myo-inositol 3-phosphate; D-myo-Inositol 1,2,4,5,6-pentakisphosphate; Inositol 1,2,3,5,6-pentakisphosphate; 1-Phosphatidyl-D-myo-inositol 4,5-bisphosphate; Phosphatidylinositol-3,4,5-trisphosphate; scyllo-Inositol; 2-Deoxy-5-keto-D-gluconic acid; 2-Deoxy-5-keto-D-gluconic acid 6-phosphate; 1-Phosphatidyl-1D-myo-inositol 3,4-bisphosphate; 1D-myo-Inositol 1,4,5,6-tetrakisphosphate; 1-Phosphatidyl-1D-myo-inositol 3,5-bisphosphate; 1-Phosphatidyl-1D-myo-inositol 5-phosphate; 5-Deoxy-D-glucuronate; CDP-1L-myo-inositol; Bis(1L-myo-inositol)-3,1'-phosphate 1-phosphate; 1D-chiro-Inositol; 1-Keto-D-chiro-inositol; 3-Dehydro-scyllo-inosose; 5-Dehydro-L-gluconate

Name of this pathway: Inositol phosphate metabolism - Blautia wexlerae
KEGG pathway bwx00562
Class: Metabolism > Carbohydrate metabolism

## Related pathways
* Glycolysis / Gluconeogenesis; Citrate cycle (TCA cycle); Pentose and glucuronate interconversions; Glycerophospholipid metabolism
